S-adenosyl-L-methionine biosynthesis in Pseudomonas moorei

Class: Amino-acid biosynthesis. Proteins placed by automatic annotation (unreviewed entries).

Sub-pathway: S-adenosyl-L-methionine from L-methionine
Step 1 of 1: methionine adenosyltransferase (EC 2.5.1.6). Genes: metK (SAMN04490195_5102, A0A1H1IA08)
  L-methionine + ATP + H2O = S-adenosyl-L-methionine + phosphate + diphosphate [RHEA:21080]
